AGORA2 Subdoligranulum variabile DSM 15176, a genome-scale metabolic model of Subdoligranulum variabile DSM 15176: subsystems with one or two reactions

Beta-alanine metabolism
- 4-Aminobutanal + Water + Nicotinamide adenine dinucleotide => 4-Aminobutanoate + 2 proton + Nicotinamide adenine dinucleotide - reduced in the cytosol. Aminobutyraldehyde Dehydrogenase (EC 1.2.1.-, 1.2.1.19, 1.2.1.3), encoded by 411471.5.peg.4998 or 411471.5.peg.885.
- 4-Aminobutanal + Water + Nicotinamide adenine dinucleotide phosphate <=> 4-Aminobutanoate + 2 proton + Nicotinamide adenine dinucleotide phosphate - reduced in the cytosol. 4-Aminobutyraldehyde:nad[c]+ oxidoreductase (EC 1.2.1.3), encoded by 411471.5.peg.4998 or 411471.5.peg.885.

Tryptophan metabolism
- 2 Acetyl-CoA <=> Acetoacetyl-CoA + Coenzyme A in the cytosol. Acetyl Coenzyme A C-Acetyltransferase (EC 2.3.1.9), encoded by 411471.5.peg.2491 or 411471.5.peg.2491 or 411471.5.peg.3227 or 411471.5.peg.3227.
- 2-Oxoglutarate + L-tryptophan <=> L-glutamate + Indolepyruvate in the cytosol. tryptophan transaminase (EC 2.6.1.27), encoded by 411471.5.peg.2707 or 411471.5.peg.3445.

Glutathione metabolism
- L-cysteinylglycine + Water => L-cysteine + Glycine in the cytosol. Alanyl Aminopeptidase (Cys-Gly) (EC 3.4.11.1, 3.4.11.2, 3.4.11.23, 3.4.13.-, 3.4.13.18), encoded by 411471.5.peg.1482 or 411471.5.peg.2817 or 411471.5.peg.3547 or 411471.5.peg.4535.

Biotin metabolism
- Biotinyl-5-AMP + Diphosphate => ATP + Biotin + proton in the cytosol. biotin-[acetyl-CoA-carboxylase] ligase, irreversible (EC 6.2.1.11, 6.3.4.9, 6.3.4.10, 6.3.4.11, 6.3.4.15), encoded by 411471.5.peg.1929 or 411471.5.peg.2632 or 411471.5.peg.3371 or 411471.5.peg.5153.
- Holocarboxylase (biotin covalent bound to Lys residue of apoC) + ATP + Bicarbonate => ADP + Carboxybiotin-carboxyl-carrier protein + proton + hydrogenphosphate in the cytosol. biotin-carboxyl-carrier-protein:carbon-dioxide ligase (ADP-forming), encoded by 411471.5.peg.1929 or 411471.5.peg.2632 or 411471.5.peg.3371 or 411471.5.peg.5153.

Benzoate degradation
- 2-Carboxy-2,5-dihydro-5-oxofuran-2-acetate + proton => 5-Oxo-4,5-dihydrofuran-2-acetate + Carbon dioxide in the cytosol. 4-carboxymuconolactone decarboxylase (EC 4.1.1.44), encoded by 411471.5.peg.2609 or 411471.5.peg.333 or 411471.5.peg.3348 or 411471.5.peg.4095.

Heme synthesis
- Coproporphyrinogen III + 2 proton + O2 => 2 Carbon dioxide + 2 Water + Protoporphyrinogen IX in the cytosol. Coproporphyrinogen Oxidase (O2 Required) (EC 1.3.3.3), encoded by 411471.5.peg.370 or 411471.5.peg.4057.

Nucleotide sugar metabolism
- dTTP + D-Glucose 1-phosphate + proton => dTDP-glucose(2-) + Diphosphate in the cytosol. Glucose-1-Phosphate Thymidylyltransferase (EC 2.7.7.24), encoded by 411471.5.peg.4016 or 411471.5.peg.410.
- dTDP-glucose(2-) => dTDP-4-dehydro-6-deoxy-alpha-D-glucose(2-) + Water in the cytosol. DTDPglucose 4, 6-Dehydratase (EC 4.2.1.46), encoded by 411471.5.peg.4014 or 411471.5.peg.412.

Heparan sulfate degradation
- Water + Lactulose => D-Fructose + D-Galactose in the cytosol. B-galactosidase (Lactulose), encoded by 411471.5.143_12.peg or 411471.5.1930_16.peg or 411471.5.2155_12.peg or 411471.5.3578_12.peg or 411471.5.5088_12.peg or 411471.5.5099_12.peg or 411471.5.5241_16.peg or 411471.5.5632_12.peg or 411471.5.852_12.peg or 411471.5.964_12.peg.

tRNA Charging
- ATP + L-glutamate + tRNA (Glu) => AMP + L-Glutamyl-tRNA(Glu) + Diphosphate in the cytosol. Glutamyl-tRNA synthetase (EC 6.1.1.17), encoded by 411471.5.peg.2028 or 411471.5.peg.5412.

Miscellaneous
- Carbon dioxide + Water <=> proton + Bicarbonate in the cytosol. Carboxylic Acid Dissociation (EC 4.2.1.1), no gene assigned.

Oxidative phosphorylation
- Water + Diphosphate => proton + 2 hydrogenphosphate in the cytosol. Inorganic Diphosphatase (EC 3.6.1.1), encoded by 411471.5.peg.5070 or 411471.5.peg.946.

Selenoamino acid metabolism
- ATP + Water + Selenide => AMP + hydrogenphosphate + Selenophosphate in the cytosol. Selenophosphate Synthase (EC 2.7.9.3), encoded by 411471.5.peg.159 or 411471.5.peg.5615.

Sulfur metabolism
- proton + Nicotinamide adenine dinucleotide phosphate - reduced + Oxidized thioredoxin <=> Nicotinamide adenine dinucleotide phosphate + Reduced thioredoxin in the cytosol. Thioredoxin reductase (EC 1.8.1.9), encoded by 411471.5.peg.176 or 411471.5.peg.1882 or 411471.5.peg.2086 or 411471.5.peg.2835 or 411471.5.peg.4938 or 411471.5.peg.5179 or 411471.5.peg.5354 or 411471.5.peg.5598.